Cyanoamino acid metabolism - Octadecabacter temperatus
KEGG pathway otm00460
Organism: Octadecabacter temperatus (Prokaryotes > Bacteria > Alphaproteobacteria > Octadecabacter)
The steps and any description are KEGG's general ones. This genome's genes are matched to them by orthology.
Class: Metabolism > Metabolism of other amino acids

Reactions:
* 3-Cyano-L-alanine => gamma-Glutamyl-beta-cyanoalanine. 3-Cyano-L-alanine + L-Glutamate <=> gamma-Glutamyl-beta-cyanoalanine + H2O (R03970, EC 2.3.2.2). Catalysed by gamma-glutamyltranspeptidase / glutathione hydrolase: ywrD (OSB_30320).
* 3-Aminopropiononitrile => gamma-Glutamyl-beta-aminopropiononitrile. 3-Aminopropiononitrile + L-Glutamate <=> gamma-Glutamyl-beta-aminopropiononitrile + H2O (R03971, EC 2.3.2.2). Catalysed by gamma-glutamyltranspeptidase / glutathione hydrolase: ywrD.
* Glycine <=> L-Serine. 5,10-Methylenetetrahydrofolate + Glycine + H2O <=> Tetrahydrofolate + L-Serine (R00945, EC 2.1.2.1). Catalysed by glycine hydroxymethyltransferase: glyA1 (OSB_23070), OSB_33080.

Compounds on the reference map, across all species:
Ammonia; Glycine; L-Aspartate; L-Serine; L-Phenylalanine; L-Tyrosine; L-Cysteine; L-Asparagine; L-Valine; Glutamate; L-Isoleucine; Formamide; Mandelonitrile; Prunasin; Hydrogen cyanide; Alanine; Linamarin; 3-Cyano-L-alanine; Acetone cyanohydrin; N-Hydroxy-L-tyrosine; (E)-2-Methylpropanal oxime; (S)-4-Hydroxymandelonitrile; (E)-4-Hydroxyphenylacetaldoxime; Dhurrin; 3-Aminopropiononitrile; gamma-Glutamyl-beta-cyanoalanine; alpha-Aminopropiononitrile; gamma-Amino-gamma-cyanobutanoate; gamma-Glutamyl-beta-aminopropiononitrile; Amygdalin; Lotaustralin; N,N-Dihydroxy-L-tyrosine; Phenylacetonitrile; (Z)-Phenylacetaldehyde oxime; (2R)-2-Hydroxy-2-methylbutanenitrile; (E)-2-Methylbutanal oxime; N-Hydroxy-L-phenylalanine; (E)-Phenylacetaldoxime; N,N-Dihydroxy-L-phenylalanine; N-Hydroxy-L-isoleucine; N,N-Dihydroxy-L-isoleucine; (Z)-2-Methylbutanal oxime; N-Hydroxy-L-valine; N,N-Dihydroxy-L-valine; (Z)-2-Methylpropanal oxime

Related pathways:
* Alanine, aspartate and glutamate metabolism; Glycine, serine and threonine metabolism; Cysteine and methionine metabolism; Valine, leucine and isoleucine biosynthesis; Tyrosine metabolism; Phenylalanine metabolism; beta-Alanine metabolism; Selenocompound metabolism; D-Amino acid metabolism; Glutathione metabolism; Nitrogen metabolism
